Polypeptide chain elongation in Vibrio ziniensis

Class: Protein biosynthesis. Proteins placed by automatic annotation (unreviewed entries).

Other members. Genes: efp (G5S32_01075, A0A6G7CET9)
